Organism: Brachybacterium phenoliresistens. Proteins placed by automatic annotation (unreviewed entries).

Sub-pathway: FMN from riboflavin (ATP route)
Step 1 of 1: riboflavin kinase (EC 2.7.1.26); FAD synthase (EC 2.7.7.2). Genes: BF93_18760 (Z9JS55)
  riboflavin + ATP = FMN + ADP + H(+) [RHEA:14357]
  FMN + ATP + H(+) = FAD + diphosphate [RHEA:17237]

Pathway: FMN biosynthesis (cofactor biosynthesis) in Brachybacterium phenoliresistens.
